Regulation of signaling by CBL

Organism: Sus scrofa
Source: Reactome R-SSC-912631

Inferred computationally, by protein orthology, from the curated human pathway; names of forms and residue numbers follow that pathway's proteins.

Parent pathway: Interleukin-3, Interleukin-5 and GM-CSF signaling

PMID: 11526404, 11994499, 9414268, 9890970, 18374639, 8621719, 7537740, 9590251, 9461587, 8995358, 7629144

Steps, following the curated links (steps without a link are placed after those that make their inputs):

Step 1. CBL binds CRK
phospho-CBL {O4'-phospho-L-tyrosine at 731, O4'-phospho-L-tyrosine at 700, O4'-phospho-L-tyrosine at 774} + CRK, CRKL -> p(Y700,731,774)-CBL:CRK
Takes place in: cytosol
Where:
  CRK, CRKL = any of CRKL, CRK
  p(Y700,731,774)-CBL:CRK = complex of phospho-CBL {O4'-phospho-L-tyrosine at 731, O4'-phospho-L-tyrosine at 700, O4'-phospho-L-tyrosine at 774}, CRK, CRKL
PMID: 8649859, 8626543
Leads to: step 2

Step 2. CBL:CRKL binds RAPGEF1
p(Y700,731,774)-CBL:CRK + RAPGEF1 -> p(Y700,731,774)-CBL:CRK:RAPGEF1
Takes place in: cytosol
Where:
  p(Y700,731,774)-CBL:CRK:RAPGEF1 = complex of p(Y700,731,774)-CBL:CRK, RAPGEF1
PMID: 9311917, 10657627, 8626543

Step 3. CBL ubiquitinates PI3K
FYN-like kinases:p(Y731)-CBL:GRB2:p85-containing Class 1A PI3Ks + K48polyUb -> FYN-like kinases:p(Y731)-CBL:GRB2:Ubiquitinated p85-containing Class 1A PI3Ks
Takes place in: cytosol
Where:
  FYN-like kinases:p(Y731)-CBL:GRB2:p85-containing Class 1A PI3Ks = complex of FYN-like kinases, phospho-CBL {O4'-phospho-L-tyrosine at 731, O4'-phospho-L-tyrosine at 700, O4'-phospho-L-tyrosine at 774}, GRB2-1, p85-containing Class 1A PI3Ks
  FYN-like kinases = any of FYN, HCK, LYN, SYK, YES1
  p85-containing Class 1A PI3Ks = any of PI3K alpha, PI3K beta, PI3K delta
  PI3K alpha = complex of PIK3CA, PI3K-regulatory subunits
  PI3K-regulatory subunits = any of PIK3R1, PIK3R2, PIK3R3
  PI3K beta = complex of PI3K-regulatory subunits, PIK3CB
  PI3K delta = complex of PI3K-regulatory subunits, PIK3CD
  FYN-like kinases:p(Y731)-CBL:GRB2:Ubiquitinated p85-containing Class 1A PI3Ks = complex of FYN-like kinases, phospho-CBL {O4'-phospho-L-tyrosine at 731, O4'-phospho-L-tyrosine at 700, O4'-phospho-L-tyrosine at 774}, GRB2-1, K63polyUb-p85-containing Class 1A PI3Ks
  K63polyUb-p85-containing Class 1A PI3Ks = any of K63polyUb-PI3K alpha, K63polyUb-PI3K beta, K63polyUb-PI3K delta
  K63polyUb-PI3K alpha = complex of PIK3CA, K63polyUb-PI3K-regulatory subunits
  K63polyUb-PI3K-regulatory subunits = any of K63polyUb-PIK3R1, K63polyUb-PIK3R2, K63polyUb-PIK3R3
  K63polyUb-PIK3R1: with ubiquitinylated lysine
  K63polyUb-PIK3R2: with ubiquitinylated lysine
  K63polyUb-PIK3R3: with ubiquitinylated lysine
  K63polyUb-PI3K beta = complex of K63polyUb-PI3K-regulatory subunits, PIK3CB
  K63polyUb-PI3K delta = complex of PIK3CD, K63polyUb-PI3K-regulatory subunits
PMID: 11994499, 18374639, 11087752

Step 4. CBL binds VAV
phospho-CBL {O4'-phospho-L-tyrosine at 731, O4'-phospho-L-tyrosine at 700, O4'-phospho-L-tyrosine at 774} + VAV1 -> p(Y700,731,774)-CBL:VAV1
Takes place in: cytosol
Where:
  p(Y700,731,774)-CBL:VAV1 = complex of phospho-CBL {O4'-phospho-L-tyrosine at 731, O4'-phospho-L-tyrosine at 700, O4'-phospho-L-tyrosine at 774}, VAV1
PMID: 12881521, 9200440

Step 5. CBL, GRB2, FYN and PI3K p85 subunit are constitutively associated
FYN-like kinases + CBL + GRB2-1 + p85-containing Class 1A PI3Ks -> FYN-like kinases:CBL:GRB2:p85-containing Class 1A PI3Ks
Takes place in: cytosol
Where:
  FYN-like kinases:CBL:GRB2:p85-containing Class 1A PI3Ks = complex of FYN-like kinases, CBL, GRB2-1, p85-containing Class 1A PI3Ks
PMID: 9890970, 8621719, 7537740, 9590251, 9259313, 8995358, 7629144

Members (17): A0A5K1UB41, CBL, CRK, CRKL, FYN, GRB2, HCK, LYN, PIK3CB, PIK3CD, PIK3R1, PIK3R2, PIK3R3, RAPGEF1, SYK, VAV1, YES1